Helcococcus kunzii H10
======================

Carbohydrate-active enzymes of this genome, by CAZy family (locus or protein name [GenBank protein]).
Taxonomy ID: 40091
Lineage: cellular organisms; Bacteria; Bacillati; Bacillota; Tissierellia; Tissierellales; Peptoniphilaceae; Helcococcus
Glycoside Hydrolases (GH) in 52 proteins; GlycosylTransferases (GT) in 14 proteins; Polysaccharide Lyases (PL) in 2 proteins; Carbohydrate Esterases (CE) in 3 proteins; Carbohydrate-Binding Modules (CBM) in 17 proteins

GH1 (2): HIF96_04995 [QZO75643.1]; HIF96_05580 (AscB) [QZO75755.1]
GH2+CBM32+GH84+CBM71+CBM32+GH33+CBM71 (1): HIF96_07700 [QZO76160.1]
GH2+CBM71 (1): HIF96_05065 [QZO75657.1]
GH3 (1): HIF96_01965 [QZO76806.1]
GH4 (3): HIF96_00020 [QZO76447.1]; HIF96_02970 [QZO76998.1]; HIF96_05570 [QZO75753.1]
GH13 (4): HIF96_08130 (fragment) [QZO76246.1]; HIF96_05900 [QZO75816.1]; HIF96_08115 [QZO76243.1]; HIF96_05625 [QZO75764.1]
GH18 (1): HIF96_07300 [QZO76085.1]
GH20 (1): HIF96_04760 [QZO75598.1]
GH20+CBM32+GH84+CBM32 (1): HIF96_00750 [QZO76584.1]
GH23 (1): HIF96_02700 [QZO76946.1]
GH29 (2): HIF96_07530 [QZO76127.1]; HIF96_03190 [QZO77039.1]
GH31+CBM32 (1): HIF96_06895 [QZO76008.1]
GH38 (2): HIF96_01100 [QZO76652.1]; HIF96_05020 [QZO75648.1]
GH51 (1): HIF96_07095 [QZO76045.1]
GH73 (1): HIF96_02255 [QZO76862.1]
GH77 (1): HIF96_04890 (MalQ) [QZO75623.1]
GH84 (1): HIF96_05055 [QZO75655.1]
GH84+GH33 (1): HIF96_05060 [QZO75656.1]
GH85+CBM32 (2): HIF96_00745 [QZO76583.1]; HIF96_07485 [QZO76120.1]
GH85+CBM32+GH20 (1): HIF96_06095 [QZO75854.1]
GH88 (1): HIF96_07605 [QZO76142.1]
GH92 (1): HIF96_07865 [QZO76193.1]
GH101+CBM32 (1): HIF96_07175 [QZO76061.1]
GH110 (4): HIF96_06875 (fragment) [QZO76004.1]; HIF96_06870 (fragment) [QZO76003.1]; HIF96_06865 (fragment) [QZO76002.1]; HIF96_05025 (fragment) [QZO75649.1]
GH112 (1): HIF96_07190 (GnpA) [QZO76064.1]
GH123 (1): HIF96_03305 [QZO77060.1]
GH125 (1): HIF96_05015 [QZO75647.1]
GH170 (1): HIF96_02000 [QZO76813.1]
GH171 (1): HIF96_00340 [QZO76510.1]
GT2 (3): HIF96_02920 [QZO76988.1]; HIF96_00450 [QZO76531.1]; HIF96_00280 [QZO76498.1]
GT4 (3): HIF96_02595 [QZO76927.1]; HIF96_00270 [QZO76496.1]; HIF96_00265 [QZO76495.1]
GT5 (1): HIF96_03350 (GlgA) [QZO77068.1]
GT28 (1): HIF96_01175 [QZO76667.1]
GT35 (2): HIF96_01375 [QZO76707.1]; HIF96_03355 [QZO77069.1]
GT51 (1): HIF96_04510 [QZO77286.1]
GT119 (3): HIF96_06310 [QZO75895.1]; HIF96_04455 [QZO77275.1]; HIF96_03375 [QZO77073.1]
PL12 (1): HIF96_07585 [QZO76138.1]
CE4 (2): HIF96_04615 [QZO77307.1]; HIF96_01355 [QZO76703.1]
CE9 (1): HIF96_04595 (NagA) [QZO77303.1]
CBM32+GH20+CBM32 (1): HIF96_08005 [QZO76221.1]
CBM41+CBM41+GH13+CBM41+CBM48+GH13 (1): HIF96_06620 (PulA) [QZO75956.1]
CBM48+GH13 (3): HIF96_03335 (GlgB) [QZO77065.1]; HIF96_03360 (PulA) [QZO77070.1]; HIF96_00115 [QZO76466.1]
CBM70+PL8 (1): HIF96_07580 [QZO76137.1]
CBM71+GH18 (1): HIF96_00755 [QZO76585.1]